Organism: Streptomyces griseoluteus. Proteins placed by automatic annotation (unreviewed entries).

Sub-pathway: iminoaspartate from L-aspartate (oxidase route)
Step 1 of 1: L-aspartate oxidase (EC 1.4.3.16). Genes: E5082_14470 (A0A4Z1DJZ4)
  L-aspartate + O2 = iminosuccinate + H2O2 [RHEA:25876]

Sub-pathway: nicotinate D-ribonucleotide from nicotinate
Step 1 of 1: nicotinate phosphoribosyltransferase (EC 6.3.4.21). Genes: E5082_25735 (A0A4Z1D768)
  5-phospho-alpha-D-ribose 1-diphosphate + nicotinate + ATP + H2O = nicotinate beta-D-ribonucleotide + ADP + phosphate + diphosphate [RHEA:36163]

Sub-pathway: quinolinate from L-kynurenine
Step 2 of 3: kynureninase (EC 3.7.1.3). Genes: kynU (E5082_13650, A0A4Z1DMD5)
  L-kynurenine + H2O = anthranilate + L-alanine + H(+) [RHEA:16813]
  3-hydroxy-L-kynurenine + H2O = 3-hydroxyanthranilate + L-alanine + H(+) [RHEA:25143]

Sub-pathway: quinolinate from iminoaspartate
Step 1 of 1: quinolinate synthase (EC 2.5.1.72). Genes: nadA (E5082_07005, A0A4Z1DM36)
  iminosuccinate + dihydroxyacetone phosphate = quinolinate + phosphate + 2 H2O + H(+) [RHEA:25888]

Sub-pathway: nicotinate D-ribonucleotide from quinolinate
Step 1 of 1: nicotinate-nucleotide diphosphorylase (carboxylating) (EC 2.4.2.19). Genes: E5082_14475 (A0A4Z1DJR8)
  nicotinate beta-D-ribonucleotide + CO2 + diphosphate = quinolinate + 5-phospho-alpha-D-ribose 1-diphosphate + 2 H(+) [RHEA:12733]

Sub-pathway: deamido-NAD(+) from nicotinate D-ribonucleotide
Step 1 of 1: nicotinate-nucleotide adenylyltransferase (EC 2.7.7.18). Genes: nadD (E5082_28525, A0A4Z1D3D4)
  nicotinate beta-D-ribonucleotide + ATP + H(+) = deamido-NAD(+) + diphosphate [RHEA:22860]

Sub-pathway: NAD(+) from deamido-NAD(+) (L-Gln route)
Step 1 of 1: NAD(+) synthase (glutamine-hydrolyzing) (EC 6.3.5.1). Genes: nadE (E5082_06640, A0A4Z1DM29)
  deamido-NAD(+) + L-glutamine + ATP + H2O = L-glutamate + AMP + diphosphate + NAD(+) + H(+) [RHEA:24384]

Sub-pathway: NAD(+) from deamido-NAD(+) (ammonia route)
Step 1 of 1: NAD(+) synthase (EC 6.3.1.5). Genes: nadE (E5082_11695, A0A4Z1DMP6)
  deamido-NAD(+) + NH4(+) + ATP = AMP + diphosphate + NAD(+) + H(+) [RHEA:21188]

Pathway: NAD(+) biosynthesis (cofactor biosynthesis) in Streptomyces griseoluteus.
